A KEGG organism pathway
Organism: Nitrobacter winogradskyi (Prokaryotes > Bacteria > Alphaproteobacteria > Nitrobacter)
Genes are placed on KEGG's reference pathway by orthology. The organism may not use every step.
Only part of this genome's gene assignments is listed here.

Reaction sequence 1 (genes listed for only part of it)
1. L-Aspartate => 4-Phospho-L-aspartate. ATP + L-Aspartate <=> ADP + 4-Phospho-L-aspartate (R00480, EC 2.7.2.4). Catalysed by aspartate kinase: Nwi_0379.
2. 4-Phospho-L-aspartate => L-Aspartate 4-semialdehyde. L-Aspartate 4-semialdehyde + Orthophosphate + NADP+ <=> 4-Phospho-L-aspartate + NADPH + H+ (R02291, EC 1.2.1.11). Catalysed by aspartate-semialdehyde dehydrogenase: Nwi_2793.
3. L-Aspartate 4-semialdehyde <=> L-Homoserine. L-Homoserine + NAD+ <=> L-Aspartate 4-semialdehyde + NADH + H+ (R01773, EC 1.1.1.3). Catalysed by homoserine dehydrogenase: Nwi_1647. Alternatively: L-Homoserine + NADP+ <=> L-Aspartate 4-semialdehyde + NADPH + H+ (R01775, EC 1.1.1.3). Catalysed by homoserine dehydrogenase: Nwi_1647.
4. L-Homoserine <=> O-Succinyl-L-homoserine. Succinyl-CoA + L-Homoserine <=> CoA + O-Succinyl-L-homoserine (R01777, EC 2.3.1.46). Catalysed by homoserine O-acetyltransferase/O-succinyltransferase: Nwi_0585.
5. O-Succinyl-L-homoserine => L-Cystathionine. O-Succinyl-L-homoserine + L-Cysteine <=> L-Cystathionine + Succinate (R03260, EC 2.5.1.48). Catalysed by cystathionine gamma-synthase: Nwi_0592.
6. From the product of step 3: L-Homoserine => O-Phospho-L-homoserine. Reaction R01771.
7. O-Phospho-L-homoserine => L-Cystathionine. Reaction R13363.
8. L-Cystathionine => L-Homocysteine. L-Cystathionine + H2O <=> L-Homocysteine + Ammonia + Pyruvate (R01286, EC 4.4.1.13). Catalysed by cysteine-S-conjugate beta-lyase: Nwi_1530.
9. L-Homocysteine => L-Methionine. 5-Methyltetrahydrofolate + L-Homocysteine <=> Tetrahydrofolate + L-Methionine (R00946, EC 2.1.1.13). Catalysed by 5-methyltetrahydrofolate--homocysteine methyltransferase: Nwi_0283. Alternatively: 5-Methyltetrahydropteroyltri-L-glutamate + L-Homocysteine <=> Tetrahydropteroyltri-L-glutamate + L-Methionine (R04405, EC 2.1.1.14). Catalysed by 5-methyltetrahydropteroyltriglutamate--homocysteine methyltransferase: Nwi_2890.

Reaction sequence 2
1. L-Serine <=> O-Acetyl-L-serine. L-Serine + Acetyl-CoA <=> O-Acetyl-L-serine + CoA (R00586, EC 2.3.1.30). Catalysed by serine O-acetyltransferase: Nwi_2176, Nwi_2389.
2. O-Acetyl-L-serine + Hydrogen sulfide => L-Cysteine. O-Acetyl-L-serine + Hydrogen sulfide <=> L-Cysteine + Acetate (R00897, EC 2.5.1.47). Catalysed by cysteine synthase: Nwi_1525, Nwi_1794.

Reaction sequence 3 (genes listed for only part of it)
1. L-Methionine => S-Adenosyl-L-methionine. Orthophosphate + Diphosphate + S-Adenosyl-L-methionine <=> ATP + L-Methionine + H2O (R00177, EC 2.5.1.6). Catalysed by S-adenosylmethionine synthetase: Nwi_2378.
2. S-Adenosyl-L-methionine => S-Adenosyl-L-homocysteine. Reaction R04858.
3. S-Adenosyl-L-homocysteine => L-Homocysteine. S-Adenosyl-L-homocysteine + H2O <=> Adenosine + L-Homocysteine (R00192, EC 3.13.2.1). Catalysed by adenosylhomocysteinase: Nwi_2377.
4. L-Serine + L-Homocysteine => L-Cystathionine. Reaction R01290.

Further reactions
- 5'-Methylthioadenosine => 5-Methylthio-D-ribose. 5'-Methylthioadenosine + H2O <=> Adenine + 5-Methylthio-D-ribose (R01401, EC 3.2.2.9). Catalysed by adenosylhomocysteine nucleosidase: Nwi_3067.
- 5'-Methylthioadenosine => S-Methyl-5-thio-D-ribose 1-phosphate. 5'-Methylthioadenosine + Orthophosphate <=> Adenine + S-Methyl-5-thio-D-ribose 1-phosphate (R01402, EC 2.4.2.28). Catalysed by purine-nucleoside/S-methyl-5'-thioadenosine phosphorylase / adenosine deaminase: Nwi_2502.
- S-Adenosyl-L-homocysteine => S-Ribosyl-L-homocysteine. S-Adenosyl-L-homocysteine + H2O <=> S-Ribosyl-L-homocysteine + Adenine (R00194, EC 3.2.2.9). Catalysed by adenosylhomocysteine nucleosidase: Nwi_3067.
- Methanethiol => L-Methionine. O-Acetyl-L-homoserine + Methanethiol <=> L-Methionine + Acetate (R00651, EC 2.5.1.49). Catalysed by O-acetylhomoserine (thiol)-lyase: Nwi_1420.
- L-Homoserine => O-Acetyl-L-homoserine. Acetyl-CoA + L-Homoserine <=> CoA + O-Acetyl-L-homoserine (R01776, EC 2.3.1.31). Catalysed by homoserine O-acetyltransferase/O-succinyltransferase: Nwi_0585.
- O-Acetyl-L-homoserine => L-Homocysteine. O-Acetyl-L-homoserine + Hydrogen sulfide <=> L-Homocysteine + Acetate (R01287, EC 2.5.1.49). Catalysed by O-acetylhomoserine (thiol)-lyase: Nwi_1420.
- O-Acetyl-L-homoserine => L-Homocysteine. O-Acetyl-L-homoserine + Thiosulfate + Thioredoxin + H+ <=> L-Homocysteine + Sulfite + Thioredoxin disulfide + Acetate (R02026). Catalysed by cystathionine gamma-synthase: Nwi_0592; O-acetylhomoserine (thiol)-lyase: Nwi_1420.
- O-Acetyl-L-homoserine => L-Cystathionine. O-Acetyl-L-homoserine + L-Cysteine <=> L-Cystathionine + Acetate (R03217, EC 2.5.1.48). Catalysed by cystathionine gamma-synthase: Nwi_0592.
- O-Succinyl-L-homoserine => 2-Oxobutanoate. O-Succinyl-L-homoserine + H2O <=> 2-Oxobutanoate + Succinate + Ammonia (R00999, EC 2.5.1.48). Catalysed by cystathionine gamma-synthase: Nwi_0592.
- 2-Oxobutanoate <=> (S)-2-Aminobutanoate. (S)-2-Aminobutanoate + 2-Oxoglutarate <=> 2-Oxobutanoate + L-Glutamate (R10991, EC 2.6.1.42). Catalysed by branched-chain amino acid aminotransferase: Nwi_2520.
- (S)-2-Aminobutanoate => gamma-L-Glutamyl-L-2-aminobutyrate. ATP + L-Glutamate + (S)-2-Aminobutanoate <=> ADP + Orthophosphate + gamma-L-Glutamyl-L-2-aminobutyrate (R10993, EC 6.3.2.2). Catalysed by glutamate---cysteine ligase: Nwi_0182.
- O-Succinyl-L-homoserine => L-Homocysteine. O-Succinyl-L-homoserine + Hydrogen sulfide <=> L-Homocysteine + Succinate (R01288, EC 2.5.1.48, 2.5.1.-). Catalysed by cystathionine gamma-synthase: Nwi_0592; O-succinylhomoserine sulfhydrylase: Nwi_0139.
- L-Cysteine <=> Pyruvate. L-Cysteine + H2O <=> Hydrogen sulfide + Pyruvate + Ammonia (R00782, EC 4.4.1.13). Catalysed by cysteine-S-conjugate beta-lyase: Nwi_1530.
- 3-Sulfino-L-alanine => 3-Sulfinylpyruvate. 3-Sulfino-L-alanine + 2-Oxoglutarate <=> 3-Sulfinylpyruvate + L-Glutamate (R02619, EC 2.6.1.1). Catalysed by aspartate aminotransferase: Nwi_2980.
- Mercaptopyruvate => Pyruvate. Mercaptopyruvate + Thioredoxin <=> Hydrogen sulfide + Pyruvate + Thioredoxin disulfide (R03105, EC 2.8.1.2). Catalysed by thiosulfate/3-mercaptopyruvate sulfurtransferase: Nwi_2490.
- L-Cysteine <=> Mercaptopyruvate. L-Cysteine + 2-Oxoglutarate <=> Mercaptopyruvate + Glutamate (R00896, EC 2.6.1.1). Catalysed by aspartate aminotransferase: Nwi_2980.
- L-Cysteate <=> 3-Sulfopyruvate. L-Cysteate + 2-Oxoglutarate <=> 3-Sulfopyruvate + L-Glutamate (R02433, EC 2.6.1.1). Catalysed by aspartate aminotransferase: Nwi_2980.
- L-Cystine => Thiocysteine. L-Cystine + H2O <=> Pyruvate + Ammonia + Thiocysteine (R02408, EC 4.4.1.13). Catalysed by cysteine-S-conjugate beta-lyase: Nwi_1530.
- O-Phospho-L-serine <=> 3-Phosphonooxypyruvate. O-Phospho-L-serine + 2-Oxoglutarate <=> 3-Phosphonooxypyruvate + L-Glutamate (R04173, EC 2.6.1.52). Catalysed by phosphoserine aminotransferase: Nwi_2969.
- 3-Phosphonooxypyruvate <=> 3-Phospho-D-glycerate. 3-Phospho-D-glycerate + NAD+ <=> 3-Phosphonooxypyruvate + NADH + H+ (R01513, EC 1.1.1.95). Catalysed by D-3-phosphoglycerate dehydrogenase / 2-oxoglutarate reductase: Nwi_2968.
- O-Phospho-L-serine => L-Cysteine. O-Phospho-L-serine + Hydrogen sulfide <=> L-Cysteine + Orthophosphate (R07274, EC 2.5.1.47). Catalysed by cysteine synthase: Nwi_1525, Nwi_1794.
- (2R)-3-Sulfolactate <=> 3-Sulfopyruvate. (2R)-3-Sulfolactate + NAD+ <=> 3-Sulfopyruvate + NADH + H+ (R07136, EC 1.1.1.37). Catalysed by malate dehydrogenase: Nwi_0419.

Name of this pathway: Cysteine and methionine metabolism - Nitrobacter winogradskyi
KEGG pathway nwi00270
Class: Metabolism > Amino acid metabolism

Modules complete in this genome
- Cysteine biosynthesis, serine => cysteine (M00021)
- Methionine biosynthesis, aspartate => homoserine => methionine (M00017)
